Beta-alanine metabolism in Aeromonas caviae FDAARGOS 72
Subsystem of AGORA2 Aeromonas caviae FDAARGOS 72, a genome-scale metabolic model of Aeromonas caviae FDAARGOS 72, version 2.01. It holds 4 reactions and 6 genes.

reaction | equation | compartment | EC | gene rule | PMID
Aminobutyraldehyde Dehydrogenase | 4-Aminobutanal + H2O + NAD+ => 4-Aminobutanoate + 2 H+ + NADH | cytosol | 1.2.1.-, 1.2.1.19, 1.2.1.3 | (Aeromonas_caviae_FDAARGOS_72__.RAST.CDS.2502 or Aeromonas_caviae_FDAARGOS_72__.RAST.CDS.1534 or Aeromonas_caviae_FDAARGOS_72__.RAST.CDS.3973) or Aeromonas_caviae_FDAARGOS_72__.RAST.CDS.3206 | -
4-Aminobutyraldehyde:nad[c]+ oxidoreductase | 4-Aminobutanal + H2O + NADP+ <=> 4-Aminobutanoate + 2 H+ + NADPH | cytosol | 1.2.1.3 | Aeromonas_caviae_FDAARGOS_72__.RAST.CDS.1534 or Aeromonas_caviae_FDAARGOS_72__.RAST.CDS.2502 or Aeromonas_caviae_FDAARGOS_72__.RAST.CDS.3973 | -
Beta-Aminopropion Aldehyde:NAD+ Oxidoreductase | beta-Aminopropion aldehyde + H2O + NAD+ => beta-alanine + 2 H+ + NADH | cytosol | - | Aeromonas_caviae_FDAARGOS_72__.RAST.CDS.3973 or Aeromonas_caviae_FDAARGOS_72__.RAST.CDS.2502 or Aeromonas_caviae_FDAARGOS_72__.RAST.CDS.1534 | -
B-alanine-pyruvate aminotransferase | beta-alanine + Pyruvate <=> L-alanine + 3-oxopropanoate | cytosol | 2.6.1.18 | Aeromonas_caviae_FDAARGOS_72__.RAST.CDS.2839 or Aeromonas_caviae_FDAARGOS_72__.RAST.CDS.2500 | -